Organism: Glycomyces sambucus. Proteins placed by automatic annotation (unreviewed entries).

Sub-pathway: FMN from riboflavin (ATP route)
Step 1 of 1: riboflavin kinase (EC 2.7.1.26); FAD synthase (EC 2.7.7.2). Genes: SAMN05216298_1209 (A0A1G9DZY3)
  riboflavin + ATP = FMN + ADP + H(+) [RHEA:14357]
  FMN + ATP + H(+) = FAD + diphosphate [RHEA:17237]

Pathway: FMN biosynthesis (cofactor biosynthesis) in Glycomyces sambucus.
